Organism: Pseudoalteromonas tunicata D2. Proteins placed by automatic annotation (unreviewed entries).

Sub-pathway: CoA from (R)-pantothenate
Step 1 of 5: pantothenate kinase (EC 2.7.1.33). Genes: coaX (PTD2_00527, A4CFA0)
  (R)-pantothenate + ATP = (R)-4'-phosphopantothenate + ADP + H(+) [RHEA:16373]
Step 3 of 5: phosphopantothenoylcysteine decarboxylase (EC 4.1.1.36); phosphopantothenate--cysteine ligase (CTP) (EC 6.3.2.5). Genes: coaBC (PTD2_08339, A4C8X3)
  N-[(R)-4-phosphopantothenoyl]-L-cysteine + H(+) = (R)-4'-phosphopantetheine + CO2 [RHEA:16793]
  (R)-4'-phosphopantothenate + L-cysteine + CTP = N-[(R)-4-phosphopantothenoyl]-L-cysteine + CMP + diphosphate + H(+) [RHEA:19397]
Step 4 of 5: pantetheine-phosphate adenylyltransferase (EC 2.7.7.3). Genes: coaD (PTD2_13774, A4C7D9)
  (R)-4'-phosphopantetheine + ATP + H(+) = 3'-dephospho-CoA + diphosphate [RHEA:19801]
Step 5 of 5: dephospho-CoA kinase (EC 2.7.1.24). Genes: coaE (PTD2_08414, A4C8Y8)
  3'-dephospho-CoA + ATP = ADP + CoA + H(+) [RHEA:18245]

Pathway: coenzyme A biosynthesis (cofactor biosynthesis) in Pseudoalteromonas tunicata D2.
